Pentose phosphate pathway in Azoarcus indigens

Class: Carbohydrate degradation. Proteins placed by automatic annotation (unreviewed entries).

Sub-pathway: D-ribose 5-phosphate from D-ribulose 5-phosphate (non-oxidative stage)
Step 1 of 1: ribose-5-phosphate isomerase (EC 5.3.1.6). Genes: rpiA (C7389_11369, A0A4R6DX50)
  aldehydo-D-ribose 5-phosphate = D-ribulose 5-phosphate [RHEA:14657]

Sub-pathway: D-glyceraldehyde 3-phosphate and beta-D-fructose 6-phosphate from D-ribose 5-phosphate and D-xylulose 5-phosphate (non-oxidative stage)
Step 2 of 3: transaldolase (EC 2.2.1.2). Genes: tal (C7389_102131, A0A4R6EDC0)
  D-sedoheptulose 7-phosphate + D-glyceraldehyde 3-phosphate = D-erythrose 4-phosphate + beta-D-fructose 6-phosphate [RHEA:17053]
